A KEGG organism pathway
Organism: Synechococcus elongatus PCC 7942 = FACHB-805 (Prokaryotes > Bacteria > Cyanobacteriota > Synechococcus)
Projected from a reference pathway through KEGG orthologs, so not all of it need apply to this organism.

[Reaction sequence 1 (genes listed for only part of it)]
1) Geranylgeranyl diphosphate => Prephytoene diphosphate. 2 Geranylgeranyl diphosphate <=> Diphosphate + Prephytoene diphosphate (R02065, EC 2.5.1.32). Catalysed by 15-cis-phytoene synthase: Synpcc7942_1984.
2) Prephytoene diphosphate => 15-cis-Phytoene. Prephytoene diphosphate <=> Diphosphate + 15-cis-Phytoene (R04218, EC 2.5.1.32). Catalysed by 15-cis-phytoene synthase: Synpcc7942_1984.
3) 15-cis-Phytoene => 15,9'-dicis-Phytofluene. 15-cis-Phytoene + Plastoquinone <=> 15,9'-dicis-Phytofluene + Plastoquinol (R09653, EC 1.3.5.5). Catalysed by 15-cis-phytoene desaturase: Synpcc7942_1983.
4) 15,9'-dicis-Phytofluene => 9,15,9'-tricis-zeta-Carotene. 15,9'-dicis-Phytofluene + Plastoquinone <=> 9,15,9'-tricis-zeta-Carotene + Plastoquinol (R09654, EC 1.3.5.5). Catalysed by 15-cis-phytoene desaturase: Synpcc7942_1983.
5) 9,15,9'-tricis-zeta-Carotene <=> 9,9'-dicis-zeta-Carotene (R09655, EC 5.2.1.12). Catalysed by zeta-carotene isomerase: Synpcc7942_1979.
6) 9,9'-dicis-zeta-Carotene => 7,9,9'-tricis-Neurosporene. 9,9'-dicis-zeta-Carotene + Quinone <=> 7,9,9'-tricis-Neurosporene + Hydroquinone (R09656, EC 1.3.5.6). Catalysed by zeta-carotene desaturase: Synpcc7942_1512.
7) 7,9,9'-tricis-Neurosporene => 7,9,7',9'-tetracis-Lycopene. 7,9,9'-tricis-Neurosporene + Quinone <=> 7,9,7',9'-tetracis-Lycopene + Hydroquinone (R09658, EC 1.3.5.6). Catalysed by zeta-carotene desaturase: Synpcc7942_1512.
8) 7,9,7',9'-tetracis-Lycopene <=> Lycopene (R07512, EC 5.2.1.13). Catalysed by prolycopene isomerase: Synpcc7942_1246.
9) From the product of step 2: 15-cis-Phytoene => all-trans-Phytofluene. Reaction R09692. No gene is listed for this step.
10) all-trans-Phytofluene => all-trans-zeta-Carotene. all-trans-Phytofluene + Acceptor <=> all-trans-zeta-Carotene + Reduced acceptor (R04787, EC 1.3.5.5). Catalysed by 15-cis-phytoene desaturase: Synpcc7942_1983.
11) all-trans-zeta-Carotene => all-trans-Neurosporene. all-trans-zeta-Carotene + Reduced acceptor + Oxygen <=> all-trans-Neurosporene + 2 H2O + Acceptor (R04798, EC 1.3.5.6). Catalysed by zeta-carotene desaturase: Synpcc7942_1512.
12) all-trans-Neurosporene => Lycopene. all-trans-Neurosporene + Reduced acceptor + Oxygen <=> Lycopene + Acceptor + 2 H2O (R04800, EC 1.3.5.6). Catalysed by zeta-carotene desaturase: Synpcc7942_1512.

[Reaction sequence 2]
1) Lycopene <=> gamma-Carotene (R05341, EC 5.5.1.19). Catalysed by lycopene beta-cyclase: Synpcc7942_2062; lycopene cyclase CruP: Synpcc7942_0652.
2) gamma-Carotene <=> beta-Carotene (R03824, EC 5.5.1.19). Catalysed by lycopene beta-cyclase: Synpcc7942_2062; lycopene cyclase CruP: Synpcc7942_0652.
3) beta-Carotene => beta-Cryptoxanthin. beta-Carotene + 2 Reduced ferredoxin + H+ + Oxygen <=> beta-Cryptoxanthin + 2 Oxidized ferredoxin + H2O (R07558, EC 1.14.13.-). Catalysed by beta-carotene hydroxylase: Synpcc7942_2439.
4) beta-Cryptoxanthin => Zeaxanthin. beta-Cryptoxanthin + 2 Reduced ferredoxin + H+ + Oxygen <=> Zeaxanthin + 2 Oxidized ferredoxin + H2O (R07559, EC 1.14.13.-). Catalysed by beta-carotene hydroxylase: Synpcc7942_2439.

[Further reactions]
* delta-Carotene <=> alpha-Carotene (R06962, EC 5.5.1.19). Catalysed by lycopene beta-cyclase: Synpcc7942_2062.
* Prephytoene diphosphate => 15-cis-Phytoene. Prephytoene diphosphate <=> all-trans-Phytoene + Diphosphate (R07270, EC 2.5.1.32). Catalysed by 15-cis-phytoene synthase: Synpcc7942_1984.
* 15-cis-Phytoene => all-trans-Phytofluene. all-trans-Phytoene + Acceptor <=> all-trans-Phytofluene + Reduced acceptor (R04786, EC 1.3.5.5). Catalysed by 15-cis-phytoene desaturase: Synpcc7942_1983.
* all-trans-Neurosporene <=> beta-Zeacarotene (R04801, EC 5.5.1.19). Catalysed by lycopene beta-cyclase: Synpcc7942_2062.
* beta-Zeacarotene <=> 7,8-Dihydro-beta-carotene (R07856, EC 5.5.1.19). Catalysed by lycopene beta-cyclase: Synpcc7942_2062.
* (2'S)-Deoxymyxol 2'-alpha-L-fucoside <=> (3R,2'S)-Myxol 2'-alpha-L-fucoside (R07556, EC 1.14.13.-). Catalysed by beta-carotene hydroxylase: Synpcc7942_2439.
* (2'S)-Deoxymyxol 2'-(2,4-di-O-methyl-alpha-L-fucoside) <=> (3R,2'S)-Myxol 2'-(2,4-di-O-methyl-alpha-L-fucoside) (R07554, EC 1.14.13.-). Catalysed by beta-carotene hydroxylase: Synpcc7942_2439.
* Echinenone => 3'-Hydroxyechinenone. Echinenone + 2 Reduced ferredoxin + H+ + Oxygen <=> 3'-Hydroxyechinenone + 2 Oxidized ferredoxin + H2O (R07561, EC 1.14.13.-). Catalysed by beta-carotene hydroxylase: Synpcc7942_2439.

[Compounds on the reference map, across all species]
Geranylgeranyl diphosphate; trans,trans-Farnesyl diphosphate; beta-Carotene; Prephytoene diphosphate; Presqualene diphosphate; all-trans-Phytoene; all-trans-Phytofluene; 15-cis-Phytoene; all-trans-zeta-Carotene; all-trans-Neurosporene; Lycopene; alpha-Carotene; beta-Zeacarotene; gamma-Carotene; Abscisate; Zeaxanthin; Antheraxanthin; Astaxanthin; Canthaxanthin; Capsanthin; Capsorubin; delta-Carotene; Zeinoxanthin; beta-Cryptoxanthin; Echinenone; Lutein; Neoxanthin; Neurosporaxanthin; Torulene; Violaxanthin; Strigol; Phaseic acid; 9'-cis-Neoxanthin; 9-cis-Violaxanthin; Xanthoxin; Xanthoxic acid; Abscisic aldehyde; Abscisic alcohol; 8'-Hydroxyabscisate; 9,9'-dicis-zeta-Carotene; 7,9,7',9'-tetracis-Lycopene; 1'-Hydroxy-gamma-carotene; 1'-Hydroxytorulene; 1'-Hydroxy-gamma-carotene glucoside; 1'-Hydroxy-gamma-carotene glucoside ester; 3,4-Dehydrolycopene; 3,4-Dehydrorhodopin; Anhydrorhodovibrin; Rhodovibrin; Hydroxyspirilloxanthin; Spirilloxanthin; 2-Ketospirilloxanthin; 2,2'-Diketospirilloxanthin; 3,4-Dihydroanhydrorhodovibrin; 3',4'-Dihydrorhodovibrin; 3,4,3',4'-Tetrahydrospirilloxanthin; Chloroxanthin; 3,4-Dihydrospheroidene; Demethylspheroidene; Spheroidene; Hydroxyspheroidene; Spheroidenone; Hydroxyspheroidenone; Chlorobactene; Hydroxychlorobactene; Hydroxychlorobactene glucoside; Hydroxychlorobactene glucoside ester; (2'S)-Deoxymyxol 2'-(2,4-di-O-methyl-alpha-L-fucoside); (3R,2'S)-Myxol 2'-(2,4-di-O-methyl-alpha-L-fucoside); (2'S)-Deoxymyxol 2'-alpha-L-fucoside; (3R,2'S)-Myxol 2'-alpha-L-fucoside; (3S,2'S)-4-Ketomyxol 2'-alpha-L-fucoside; Isorenieratene; 3'-Hydroxyechinenone; 3-Hydroxyechinenone; Phoenicoxanthin; Adonixanthin; Zeaxanthin diglucoside; Abscisic acid glucose ester; Dihydrophaseic acid; alpha-Cryptoxanthin; Thermocryptoxanthin; Thermozeaxanthin; Thermobiszeaxanthin; 4,4'-Diapophytoene; 4,4'-Diaponeurosporene; 4,4'-Diaponeurosporenic acid; Glucosyl-4,4'-diaponeurosporenoate; Staphyloxanthin; Rhodopinal; Rhodopinal glucoside; (2S,2'S)-Oscillol; (2S,2'S)-Oscillol 2,2'-di(alpha-L-fucoside); epsilon-Carotene; R.g.-Keto I; R.g.-Keto III; Thiothece-474; Okenone; Caloxanthin; Nostoxanthin; 7,8-Dihydro-beta-carotene; beta-Isorenieratene; Astaxanthin diester; Strigolactone ABC-rings; 5-Deoxystrigol; 7,9,9'-tricis-Neurosporene; 9,15,9'-tricis-zeta-Carotene; 15,9'-dicis-Phytofluene; 1-Hydroxy-1,2-dihydrolycopene; 4,4'-Diapolycopene; 4,4'-Diapolycopenedial; 4,4'-Diaponeurosporen-4-al; 4'-Apo-beta,psi-caroten-4'-al; 9-cis-beta-Carotene; 9-cis-10'-Apo-beta-carotenal; Carlactone; 4,4'-Diapolycopene-4,4'-dioate; Dihydroisopentenyldehydrorhodopin; Isopentenyldehydrorhodopin; Dihydrobisanhydrobacterioruberin; 1'-Hydroxy-1',2'-dihydro-beta,psi-caroten-4'-one; Bisanhydrobacterioruberin; Monoanhydrobacterioruberin; Bacterioruberin; Sorgomol; (11R)-Carlactonoic acid; (11R)-Methyl carlactonoate; (11R)-Hydroxymethyl carlactonoate

Name of this pathway: Carotenoid biosynthesis - Synechococcus elongatus PCC 7942 = FACHB-805
KEGG pathway syf00906
Class: Metabolism > Metabolism of terpenoids and polyketides

[Modules complete in this genome]
* Lycopene biosynthesis, geranylgeranyl-PP => lycopene (M00097)
* Zeaxanthin biosynthesis, lycopene => beta-carotene => zeaxanthin (M01045)

[Related pathways]
* Terpenoid backbone biosynthesis
